Protein homeostasis > proteolysis > metallopeptidase activities > M16 families
Malus domestica, MapMan bin assignment (PLAZA 5.0)

Identifier: 19.4.5.4
Parent bin: Protein homeostasis > proteolysis > metallopeptidase activities
Child terms with annotated genes: Protein homeostasis > proteolysis > metallopeptidase activities > M16 families > peptidase (PQQL-like) (1); Protein homeostasis > proteolysis > metallopeptidase activities > M16 families > peptidase (Nardilysin-like) (7)

Protein homeostasis > proteolysis > metallopeptidase activities > M16 families > peptidase (PQQL-like) (1):
MD15G1202300

Protein homeostasis > proteolysis > metallopeptidase activities > M16 families > peptidase (Nardilysin-like) (7):
- MD03G1052300
- MD09G1162200
- MD09G1162300
- MD11G1054400
- MD12G1073300
- MD14G1071400
- MD14G1071600
